Organism: Mus musculus
Source: Rat Genome Database disease ontology annotations
Evidence codes: ISO sequence orthology

Genes annotated directly (2):
- Fbn1 (fibrillin 1): ISO from ClinVar PMID:25741868
- Vps33b (vacuolar protein sorting 33B): ISO from OMIM; ISO from ClinVar PMID:15052268

Disease: arthrogryposis, renal dysfunction, and cholestasis 1
An arthrogryposis, renal dysfunction, and cholestasis that has material basis in homozygous or compound heterozygous mutation in VPS33B on 15q26.1.
Identifier: DOID:0111353
Synonyms: ARCS1; biliary malformation with renal tubular insufficiency; cholestatic jaundice and renal tubular insufficiency; Lutz-Richner-Landolt syndrome; renal tubular insufficiency, cholestatic jaundice, and multiple congenital anomalies
Parent terms: is a ARC syndrome; is a Jaundice; is a Multiple Abnormalities
